# Sesn3
Organism: Mus musculus (translated from human by orthology)
Identifier: Q9CYP7
Protein name: Sestrin-3

Regulation collected from pathway and interaction resources:
- Signalling regulators without a cited paper, each activates Sesn3: Tp53 [Wang]
- Foxo3 (Forkhead box protein O3) induces transcription of Sesn3 [ExTRI, NTNU.Curated; PMID 23801966]
- Hsf1 (Heat shock factor protein 1) represses transcription of Sesn3 [ExTRI, NTNU.Curated, TRRUST, DoRothEA confidence D; PMID 23388456]
- Binding partners, no direction known: Tp53 [KEGG]; Wdr24 [HINT, IntAct; PMID 25263562, 26449471]